Aminoacyl-tRNA biosynthesis - Candidatus Hydrogenisulfobacillus filiaventi
KEGG pathway hfv00970
Organism: Candidatus Hydrogenisulfobacillus filiaventi (Prokaryotes > Bacteria > Clostridia > Hydrogenisulfobacillus)
The steps and any description are KEGG's general ones. This genome's genes are matched to them by orthology.
Class: Genetic Information Processing > Translation

[Reactions]
  L-Asparaginyl-tRNA(Asn) => L-Aspartyl-tRNA(Asn). L-Asparaginyl-tRNA(Asn) + L-Glutamate + Orthophosphate + ADP <=> L-Aspartyl-tRNA(Asn) + L-Glutamine + ATP + H2O (R04212, EC 6.3.5.6). Catalysed by aspartyl-tRNA(Asn)/glutamyl-tRNA(Gln) amidotransferase subunit A: gatA (R50_1744); aspartyl-tRNA(Asn)/glutamyl-tRNA(Gln) amidotransferase subunit B: gatB (R50_1743); aspartyl-tRNA(Asn)/glutamyl-tRNA(Gln) amidotransferase subunit C: gatC (R50_1745).
  Glutaminyl-tRNA => L-Glutamyl-tRNA(Gln). Glutaminyl-tRNA + L-Glutamate + Orthophosphate + ADP <=> L-Glutamyl-tRNA(Gln) + L-Glutamine + ATP + H2O (R03905, EC 6.3.5.7). Catalysed by aspartyl-tRNA(Asn)/glutamyl-tRNA(Gln) amidotransferase subunit A: gatA; aspartyl-tRNA(Asn)/glutamyl-tRNA(Gln) amidotransferase subunit B: gatB; aspartyl-tRNA(Asn)/glutamyl-tRNA(Gln) amidotransferase subunit C: gatC.
  L-Glutamate => L-Glutamyl-tRNA(Glu). tRNA(Glu) + L-Glutamate + ATP <=> L-Glutamyl-tRNA(Glu) + Diphosphate + AMP (R05578, EC 6.1.1.17). Catalysed by glutamyl-tRNA synthetase: gltX (R50_2670).

[Other genes on the map]
  R50_TRNA10: tRNA-Ala [K14218]
  R50_TRNA15: tRNA-Ala [K14218]
  R50_TRNA23: tRNA-Ala [K14218]
  R50_TRNA2: tRNA-Arg [K14219]
  R50_TRNA4: tRNA-Arg [K14219]
  R50_TRNA40: tRNA-Arg [K14219]
  R50_TRNA42: tRNA-Arg [K14219]
  R50_TRNA31: tRNA-Asn [K14220]
  R50_TRNA18: tRNA-Asp [K14221]
  R50_TRNA21: tRNA-Cys [K14222]
  R50_TRNA16: tRNA-Gln [K14223]
  R50_TRNA51: tRNA-Gln [K14223]
  R50_TRNA11: tRNA-Glu [K14224]
  R50_TRNA50: tRNA-Glu [K14224]
  R50_TRNA14: tRNA-Gly [K14225]
  R50_TRNA20: tRNA-Gly [K14225]
  R50_TRNA37: tRNA-Gly [K14225]
  R50_TRNA55: tRNA-Gly [K14225]
  R50_TRNA39: tRNA-His [K14226]
  R50_TRNA29: tRNA-Ile [K14227]
  R50_TRNA30: tRNA-Ile [K14227]
  R50_TRNA47: tRNA-Ile [K14227]
  R50_TRNA49: tRNA-Ile [K14227]
  R50_TRNA24: tRNA-Leu [K14228]
  R50_TRNA27: tRNA-Leu [K14228]
  R50_TRNA28: tRNA-Leu [K14228]
  R50_TRNA38: tRNA-Leu [K14228]
  R50_TRNA48: tRNA-Leu [K14228]
  R50_TRNA12: tRNA-Lys [K14229]
  R50_TRNA6: tRNA-Lys [K14229]
  R50_TRNA32: tRNA-Met [K14230]
  R50_TRNA44: tRNA-Met [K14230]
  R50_TRNA7: tRNA-Met [K14230]
  R50_TRNA8: tRNA-Met [K14230]
  R50_TRNA19: tRNA-Phe [K14231]
  R50_TRNA25: tRNA-Pro [K14232]
  R50_TRNA26: tRNA-Pro [K14232]
  R50_TRNA35: tRNA-Pro [K14232]
  R50_TRNA41: tRNA-Pro [K14232]
  R50_TRNA3: tRNA-Ser [K14233]
  R50_TRNA52: tRNA-Ser [K14233]
  R50_TRNA53: tRNA-Ser [K14233]
  R50_TRNA43: tRNA-Thr [K14234]
  R50_TRNA46: tRNA-Thr [K14234]
  R50_TRNA54: tRNA-Thr [K14234]
  R50_TRNA13: tRNA-Trp [K14235]
  R50_TRNA45: tRNA-Tyr [K14236]
  R50_TRNA17: tRNA-Val [K14237]
  R50_TRNA22: tRNA-Val [K14237]
  R50_TRNA33: tRNA-Val [K14237]
  R50_TRNA9: tRNA-Sec [K14238]
